Target: SGMS2
Organism: Homo sapiens
Evidence: text mining, prediction, high-throughput screens or automatic expansion of pathway diagrams; not curated as such by hand
Identifier: Q8NHU3
Protein name: Phosphatidylcholine:ceramide cholinephosphotransferase 2

Text-mined or predicted regulation:
- Transcription factors without a cited paper, each regulates transcription of SGMS2: CEBPA, CTCF, FOXA1, GATA2, GATA3, PRDM14, STAT1, TAL1, TFAP2C [PAZAR, DoRothEA confidence D]; EGR1 [HOCOMOCO, PAZAR, DoRothEA confidence C]; ELF3, HNF1B, KLF6, SNAPC4 [ReMap, DoRothEA confidence D]